A KEGG organism pathway
Organism: Capra hircus (goat) (Eukaryotes > Animals > Mammals > Artiodactyla)
The steps and any description are KEGG's general ones. This genome's genes are matched to them by orthology.

## Reaction sequence 1
(1) beta-D-Glucose 6-phosphate => D-Glucono-1,5-lactone 6-phosphate. beta-D-Glucose 6-phosphate + NADP+ <=> D-Glucono-1,5-lactone 6-phosphate + NADPH + H+ (R02736, EC 1.1.1.363, 1.1.1.49). Catalysed by glucose-6-phosphate 1-dehydrogenase: G6PD (102171321); hexose-6-phosphate dehydrogenase: H6PD (102174863). Alternatively: beta-D-Glucose 6-phosphate + NAD+ <=> D-Glucono-1,5-lactone 6-phosphate + NADH + H+ (R10907, EC 1.1.1.363). Catalysed by glucose-6-phosphate 1-dehydrogenase: G6PD.
(2) D-Glucono-1,5-lactone 6-phosphate => 6-Phospho-D-gluconate. D-Glucono-1,5-lactone 6-phosphate + H2O <=> 6-Phospho-D-gluconate (R02035, EC 3.1.1.31). Catalysed by 6-phosphogluconolactonase: PGLS (102173456); hexose-6-phosphate dehydrogenase: H6PD.
(3) 6-Phospho-D-gluconate => D-Ribulose 5-phosphate. 6-Phospho-D-gluconate + NADP+ <=> D-Ribulose 5-phosphate + CO2 + NADPH + H+ (R01528, EC 1.1.1.44). Catalysed by 6-phosphogluconate dehydrogenase: PGD (102176986). Alternatively: 6-Phospho-D-gluconate + NAD+ <=> D-Ribulose 5-phosphate + CO2 + NADH + H+ (R10221, EC 1.1.1.343). Catalysed by 6-phosphogluconate dehydrogenase: PGD.
(4) D-Ribulose 5-phosphate <=> D-Xylulose 5-phosphate (R01529, EC 5.1.3.1). Catalysed by ribulose-phosphate 3-epimerase: RPE (102169810).
(5) From the product of step 3: D-Ribulose 5-phosphate <=> D-Ribose 5-phosphate. D-Ribose 5-phosphate <=> D-Ribulose 5-phosphate (R01056, EC 5.3.1.6). Catalysed by ribose 5-phosphate isomerase A: RPIA (102185282).
(6) D-Ribose 5-phosphate + D-Xylulose 5-phosphate <=> Sedoheptulose 7-phosphate + D-Glyceraldehyde 3-phosphate. Sedoheptulose 7-phosphate + D-Glyceraldehyde 3-phosphate <=> D-Ribose 5-phosphate + D-Xylulose 5-phosphate (R01641, EC 2.2.1.1). Catalysed by transketolase: TKT (102175812), TKTL1 (102175849), TKTL2 (102185546).
(7) Sedoheptulose 7-phosphate + D-Glyceraldehyde 3-phosphate <=> D-Erythrose 4-phosphate + D-Fructose 6-phosphate (R08575, EC 2.2.1.2). Catalysed by transaldolase: 102184409.
(8) D-Erythrose 4-phosphate + D-Xylulose 5-phosphate <=> D-Fructose 6-phosphate + D-Glyceraldehyde 3-phosphate. D-Fructose 6-phosphate + D-Glyceraldehyde 3-phosphate <=> D-Erythrose 4-phosphate + D-Xylulose 5-phosphate (R01067, EC 2.2.1.1). Catalysed by transketolase: TKT, TKTL1, TKTL2.
(9) D-Fructose 6-phosphate <=> alpha-D-Glucose 6-phosphate. alpha-D-Glucose 6-phosphate <=> D-Fructose 6-phosphate (R13199, EC 5.3.1.9). Catalysed by glucose-6-phosphate isomerase: GPI (102189150).
(10) alpha-D-Glucose 6-phosphate <=> beta-D-Glucose 6-phosphate (R02739, EC 5.3.1.9). Catalysed by glucose-6-phosphate isomerase: GPI.

## Further reactions
* D-Fructose 6-phosphate => D-Fructose 1,6-bisphosphate. ATP + D-Fructose 6-phosphate <=> ADP + D-Fructose 1,6-bisphosphate (R00756, EC 2.7.1.11). Catalysed by 6-phosphofructokinase 1: PFKM (102186091), 102187810, PFKP (102190144).
* D-Fructose 1,6-bisphosphate <=> D-Glyceraldehyde 3-phosphate. D-Fructose 1,6-bisphosphate <=> Glycerone phosphate + D-Glyceraldehyde 3-phosphate (R01068, EC 4.1.2.13). Catalysed by fructose-bisphosphate aldolase, class I: ALDOB (102175765), ALDOA (102187016), ALDOC (102187622).
* D-Ribose 5-phosphate <=> 5-Phospho-alpha-D-ribose 1-diphosphate. ATP + D-Ribose 5-phosphate <=> AMP + 5-Phospho-alpha-D-ribose 1-diphosphate (R01049, EC 2.7.6.1). Catalysed by ribose-phosphate pyrophosphokinase: PRPS2 (102171699), 102173923, PRPS1L1 (102180994).
* D-Fructose 1,6-bisphosphate => D-Fructose 6-phosphate. D-Fructose 1,6-bisphosphate + H2O <=> D-Fructose 6-phosphate + Orthophosphate (R00762, EC 3.1.3.11). Catalysed by fructose-1,6-bisphosphatase I: FBP2 (102185744), FBP1 (102186015).
* alpha-D-Glucose 6-phosphate <=> beta-D-Fructose 6-phosphate (R02740, EC 5.3.1.9). Catalysed by glucose-6-phosphate isomerase: GPI.
* D-Gluconic acid => 6-Phospho-D-gluconate. ATP + D-Gluconic acid <=> ADP + 6-Phospho-D-gluconate (R01737, EC 2.7.1.12). Catalysed by gluconokinase: IDNK (102176533).
* D-Glycerate => 2-Phospho-D-glycerate. D-Glycerate + ATP <=> 2-Phospho-D-glycerate + ADP (R08572, EC 2.7.1.165). Catalysed by glycerate 2-kinase: GLYCTK (102183921).
* D-Glucono-1,5-lactone => D-Gluconic acid. D-Glucono-1,5-lactone + H2O <=> D-Gluconic acid (R01519, EC 3.1.1.17). Catalysed by gluconolactonase: RGN (102188205).
* D-Ribose <=> D-Ribose 5-phosphate. ATP + D-Ribose <=> ADP + D-Ribose 5-phosphate (R01051, EC 2.7.1.15). Catalysed by ribokinase: RBKS (108633214).
* alpha-D-Ribose 1-phosphate <=> D-Ribose 5-phosphate (R01057, EC 5.4.2.2, 5.4.2.7). Catalysed by phosphoglucomutase: PGM1 (102183563); phosphoglucomutase / phosphopentomutase: PGM2 (102174732).
* Sedoheptulose => Sedoheptulose 7-phosphate. ATP + Sedoheptulose <=> ADP + Sedoheptulose 7-phosphate (R01844, EC 2.7.1.14). Catalysed by sedoheptulokinase: SHPK (102186993).
* 2-Deoxy-D-ribose 1-phosphate <=> 2-Deoxy-D-ribose 5-phosphate (R02749, EC 5.4.2.7). Catalysed by phosphoglucomutase / phosphopentomutase: PGM2.
* 2-Deoxy-D-ribose 5-phosphate <=> D-Glyceraldehyde 3-phosphate. 2-Deoxy-D-ribose 5-phosphate <=> D-Glyceraldehyde 3-phosphate + Acetaldehyde (R01066, EC 4.1.2.4). Catalysed by deoxyribose-phosphate aldolase: DERA (108636036).
* Deoxyribose <=> 2-Deoxy-D-ribose 5-phosphate. 2-Deoxy-D-ribose 5-phosphate + ADP <=> Deoxyribose + ATP (R02750, EC 2.7.1.15). Catalysed by ribokinase: RBKS.

This pathway is Pentose phosphate pathway - Capra hircus (goat).
KEGG pathway chx00030
Class: Metabolism > Carbohydrate metabolism

The pentose phosphate pathway is a process of glucose turnover that produces NADPH as reducing equivalents and pentoses as essential parts of nucleotides. There are two different phases in the pathway. One is irreversible oxidative phase in which glucose-6P is converted to ribulose-5P by oxidative decarboxylation, and NADPH is generated. The other is reversible non-oxidative phase in which phosphorylated sugars are interconverted to generate xylulose-5P, ribulose-5P, and ribose-5P. Phosphoribosyl pyrophosphate (PRPP) formed from ribose-5P is an activated compound used in the biosynthesis of histidine and purine/pyrimidine nucleotides. This pathway map also shows the Entner-Doudoroff pathway where 6-P-gluconate is dehydrated and then cleaved into pyruvate and glyceraldehyde-3P.

## Modules complete in this genome
* Pentose phosphate pathway (Pentose phosphate cycle) (M00004)
* PRPP biosynthesis, ribose-5P => PRPP (M00005)
* Pentose phosphate pathway, oxidative phase, glucose-6P => ribulose-5P (M00006)
* Pentose phosphate pathway, non-oxidative phase, fructose-6P => ribose-5P (M00007)
